Lysine biosynthesis in Promethearchaeota archaeon bin132

Genome GCA_020343655.1 (Asgardarchaeota); 8 of 12 orthologous groups present.

- MetL1, Aspartate kinase (COG0527; EC 2.7.2.4): JSV23_04770 (UCD02327.1, 473 aa), JSV23_05735 (UCD00393.1, 471 aa)
  L-aspartate + ATP = 4-phospho-L-aspartate + ADP
- Asd, Aspartate-semialdehyde dehydrogenase (COG0136; EC 1.2.1.11): JSV23_05625 (UCD02490.1, 362 aa)
  L-aspartate 4-semialdehyde + phosphate + NADP(+) = 4-phospho-L-aspartate + NADPH + H(+)
- DapA, 4-hydroxy-tetrahydrodipicolinate synthase (COG0329; EC 4.3.3.7): JSV23_00880 (UCD01610.1, 299 aa), JSV23_10460 (UCD01286.1, 692 aa)
  L-aspartate 4-semialdehyde + pyruvate = (2S,4S)-4-hydroxy-2,3,4,5-tetrahydrodipicolinate + H2O + H(+)
- DapB, 4-hydroxy-tetrahydrodipicolinate reductase (COG0289; EC 1.17.1.8): JSV23_00885 (UCD01611.1, 273 aa), JSV23_02480 (UCD02530.1, 134 aa)
  (1) (S)-2,3,4,5-tetrahydrodipicolinate + NAD(+) + H2O = (2S,4S)-4-hydroxy-2,3,4,5-tetrahydrodipicolinate + NADH + H(+). (2) (S)-2,3,4,5-tetrahydrodipicolinate + NADP(+) + H2O = (2S,4S)-4-hydroxy-2,3,4,5-tetrahydrodipicolinate + NADPH + H(+)
- DapF, Diaminopimelate epimerase (COG0253; EC 5.1.1.7): JSV23_06735 (UCD00581.1, 209 aa)
  (2S,6S)-2,6-diaminopimelate = meso-2,6-diaminopimelate
- LysA, Diaminopimelate decarboxylase (COG0019; EC 4.1.1.20): JSV23_02485 (UCD01905.1, 309 aa), JSV23_04495 (UCD02278.1, 406 aa)
  meso-2,6-diaminopimelate + H(+) = L-lysine + CO2
- LysX, LysW-2-aminoadipate ligase (COG0189; EC 6.3.2.43): JSV23_00645 (UCD01566.1, 240 aa), JSV23_10265 (UCD01250.1, 266 aa), JSV23_10270 (UCD01251.1, 271 aa), JSV23_10275 (UCD01252.1, 304 aa), JSV23_10285 (UCD01254.1, 298 aa)
  [amino-group carrier protein]-C-terminal-L-glutamate + L-2-aminoadipate + ATP = [amino-group carrier protein]-C-terminal-N-(1,4-dicarboxybutan-1-yl)-L-glutamine + ADP + phosphate + H(+)
- Saccharopine reductase, EC 1.5.1.10 (COG1748): JSV23_01145 (UCD01660.1, 403 aa)
Not found in this genome: DapD (COG2171), AbgB (COG1473), ARO8 (COG1167), Lys2b (COG3320)
